L-leucine biosynthesis in Aeromonas simiae

Class: Amino-acid biosynthesis. Proteins placed by automatic annotation (unreviewed entries).

Sub-pathway: L-leucine from 3-methyl-2-oxobutanoate
Step 1 of 4: 2-isopropylmalate synthase (EC 2.3.3.13). Genes: leuA (FE240_01170, A0A5J6WUN4)
  3-methyl-2-oxobutanoate + acetyl-CoA + H2O = (2S)-2-isopropylmalate + CoA + H(+) [RHEA:21524]
Step 2 of 4: 3-isopropylmalate dehydratase (EC 4.2.1.33). Genes: leuD (FE240_01155, A0A5J6WRI0), leuC (FE240_01160, A0A5J6WTE3)
  (2R,3S)-3-isopropylmalate = (2S)-2-isopropylmalate [RHEA:32287]
Step 3 of 4: 3-isopropylmalate dehydrogenase (EC 1.1.1.85). Genes: leuB (FE240_01165, A0A5J6WR54)
  (2R,3S)-3-isopropylmalate + NAD(+) = 4-methyl-2-oxopentanoate + CO2 + NADH [RHEA:32271]
Step 4 of 4: branched-chain-amino-acid transaminase (EC 2.6.1.42). Genes: ilvE (FE240_00020, A0A5J6WU51)
  L-leucine + 2-oxoglutarate = 4-methyl-2-oxopentanoate + L-glutamate [RHEA:18321]
  L-valine + 2-oxoglutarate = 3-methyl-2-oxobutanoate + L-glutamate [RHEA:24813]
  L-isoleucine + 2-oxoglutarate = (S)-3-methyl-2-oxopentanoate + L-glutamate [RHEA:24801]
